Progesterone-mediated oocyte maturation - Rousettus aegyptiacus (Egyptian rousette)
KEGG pathway ray04914
Organism: Rousettus aegyptiacus (Egyptian rousette) (Eukaryotes > Animals > Mammals > Chiroptera)
The steps and any description are KEGG's general ones. This genome's genes are matched to them by orthology.
Class: Organismal Systems > Endocrine system

Xenopus oocytes are naturally arrested at G2 of meiosis I. Exposure to either insulin/IGF-1 or the steroid hormone progesterone breaks this arrest and induces resumption of the two meiotic division cycles and maturation of the oocyte into a mature, fertilizable egg. This process is termed oocyte maturation. The transition is accompanied by an increase in maturation promoting factor (MPF or Cdc2/cyclin B) which precedes germinal vesicle breakdown (GVBD). Most reports point towards the Mos-MEK1-ERK2 pathway [where ERK is an extracellular signal-related protein kinase, MEK is a MAPK/ERK kinase and Mos is a p42(MAPK) activator] and the polo-like kinase/CDC25 pathway as responsible for the activation of MPF in meiosis, most likely triggered by a decrease in cAMP.

Interactions and regulation (reference wiring, genes placed by orthology)
  Key: -> activation, -| inhibition, => induced expression, =| repressed expression, --- binding, -+- dissociation, ..> indirect effect, -/- lost interaction, ... state change.
  SPDYC/SPDYA/107515932 [SPDY] -> CDK1; CDK2
  Progesterone -> PGR
  PGR -> PIK3CB group (PIK3CB, PIK3CA, PIK3CD, PIK3R1, PIK3R2, 107517899 [PIK3R1_2_3]); MAPK8 group (MAPK8, MAPK9, MAPK10, MAPK14, MAPK13, MAPK12, MAPK11)
  GNAI2/GNAI3/GNAI1 -| ADCY1 group (ADCY1, ADCY2, ADCY3, ADCY4, ADCY5, ADCY6, ADCY7, ADCY8, ADCY9)
  ADCY1 group is linked to PRKACB/PRKACA via 3',5'-Cyclic AMP
  AURKA -> CPEB1 group (CPEB1, CPEB2, CPEB4, CPEB3) (phosphorylation)
  HSP90AB1/HSP90AA1 -> MOS
  MOS -> MAP2K1 (phosphorylation)
  MAP2K1 -> MAPK1/MAPK3 (phosphorylation)
  MAPK1/MAPK3 -> RPS6KA3 group (RPS6KA3, RPS6KA2, RPS6KA1, RPS6KA6) (phosphorylation)
  RPS6KA3 group -> BUB1 (phosphorylation)
  RPS6KA3 group -| PKMYT1 (phosphorylation)
  PKMYT1 -| CDK1 (phosphorylation)
  BUB1 ..> MAD1L1 group (MAD1L1, MAD2L1, 107513121 [MAD2L2], 107513122 [MAD2L2])
  MAD1L1 group -| FZR1
  FZR1 ..> ANAPC1 group (ANAPC1, ANAPC2, CDC27, ANAPC4, ANAPC5, CDC16, ANAPC7, CDC23, ANAPC10, ANAPC11, CDC26, ANAPC13, ANAPC15, ANAPC16)
  PLK1 -> CDC25B/CDC25C/CDC25A (phosphorylation)
  CDC25B/CDC25C/CDC25A -> CDK1 (dephosphorylation)
  INS -> IGF1R
  IGF1R ..> PIK3CB group; KRAS
  PIK3CB group is linked to AKT1/AKT3/AKT2 via Phosphatidylinositol-3,4,5-trisphosphate/1-Phosphatidyl-1D-myo-inositol 3,4-bisphosphate
  AKT1/AKT3/AKT2 -> PDE3B (phosphorylation)
  KRAS -> BRAF/RAF1/ARAF
  IGF1 -> IGF1R
  CCNB1 --- CDK1

Genes
  MAD1L1 (107497366): mitotic spindle assembly checkpoint protein MAD1 isoform X1 [K06679]
  KRAS (107497434): GTPase KRas isoform X1 [K07827]
  SPDYC (107497476): speedy protein C [K08694]
  ADCY8 (107497689): adenylate cyclase type 8 isoform X1 [K08048; EC 4.6.1.1]
  MAPK1 (107497830): mitogen-activated protein kinase 1 [K04371; EC 2.7.11.24]
  MAPK14 (107497883): mitogen-activated protein kinase 14 isoform X1 [K04441; EC 2.7.11.24]
  MAPK13 (107497895): mitogen-activated protein kinase 13 [K04441; EC 2.7.11.24]
  ADCY4 (107498014): adenylate cyclase type 4 isoform X7 [K08044; EC 4.6.1.1]
  AKT1 (107498395): RAC-alpha serine/threonine-protein kinase [K04456; EC 2.7.11.1]
  ADCY3 (107498506): adenylate cyclase type 3 isoform X2 [K08043; EC 4.6.1.1]
  PIK3R1 (107498704): phosphatidylinositol 3-kinase regulatory subunit alpha isoform X1 [K02649]
  CCNB1 (107498727): G2/mitotic-specific cyclin-B1 [K05868]
  PKMYT1 (107498788): membrane-associated tyrosine- and threonine-specific cdc2-inhibitory kinase [K06633; EC 2.7.11.1]
  RPS6KA3 (107500168): ribosomal protein S6 kinase alpha-3 isoform X5 [K04373; EC 2.7.11.1]
  MAPK12 (107500264): mitogen-activated protein kinase 12 isoform X1 [K04441; EC 2.7.11.24]
  MAPK11 (107500274): mitogen-activated protein kinase 11 isoform X4 [K04441; EC 2.7.11.24]
  BUB1 (107500669): mitotic checkpoint serine/threonine-protein kinase BUB1 isoform X1 [K02178; EC 2.7.11.1]
  MOS (107500741): proto-oncogene serine/threonine-protein kinase mos [K04367; EC 2.7.11.1]
  CDC26 (107500750): anaphase-promoting complex subunit CDC26 [K03359]
  CCNB2 (107501075): G2/mitotic-specific cyclin-B2 [K21770]
  IGF1 (107501166): insulin-like growth factor I isoform X1 [K05459]
  CDK1 (107501476): cyclin-dependent kinase 1 [K02087; EC 2.7.11.22, 2.7.11.23]
  RPS6KA2 (107501695): ribosomal protein S6 kinase alpha-2 isoform X3 [K04373; EC 2.7.11.1]
  HSP90AB1 (107501998): heat shock protein HSP 90-beta [K04079]
  ADCY2 (107502700): adenylate cyclase type 2 [K08042; EC 4.6.1.1]
  ANAPC2 (107503100): anaphase-promoting complex subunit 2 [K03349]
  RPS6KA1 (107503561): ribosomal protein S6 kinase alpha-1 isoform X1 [K04373; EC 2.7.11.1]
  BRAF (107504052): serine/threonine-protein kinase B-raf isoform X2 [K04365; EC 2.7.11.1]
  PGR (107504647): progesterone receptor isoform X1 [K08556]
  AURKA (107504724): aurora kinase A [K11481; EC 2.7.11.1]
  CPEB1 (107505337): cytoplasmic polyadenylation element-binding protein 1 isoform X1 [K02602]
  CDC25B (107506543): LOW QUALITY PROTEIN: M-phase inducer phosphatase 2 [K05866; EC 3.1.3.48]
  CPEB2 (107507335): cytoplasmic polyadenylation element-binding protein 2 isoform X1 [K02602]
  CDC27 (107508179): cell division cycle protein 27 homolog isoform X1 [K03350]
  ANAPC13 (107508490): anaphase-promoting complex subunit 13 [K12456]
  MAP2K1 (107508942): dual specificity mitogen-activated protein kinase kinase 1 isoform X1 [K04368; EC 2.7.12.2]
  IGF1R (107509347): insulin-like growth factor 1 receptor isoform X1 [K05087; EC 2.7.10.1]
  ARAF (107509353): serine/threonine-protein kinase A-Raf isoform X1 [K08845; EC 2.7.11.1]
  MAPK8 (107509910): mitogen-activated protein kinase 8 isoform X1 [K04440; EC 2.7.11.24]
  ANAPC1 (107509936): anaphase-promoting complex subunit 1 isoform X1 [K03348]
  MAD2L1 (107510875): mitotic spindle assembly checkpoint protein MAD2A [K02537]
  STK10 (107511022): serine/threonine-protein kinase 10 [K08837; EC 2.7.11.1]
  CPEB4 (107511045): cytoplasmic polyadenylation element-binding protein 4 isoform X1 [K02602]
  SPDYA (107511167): speedy protein A isoform X1 [K08694]
  PRKACB (107511590): cAMP-dependent protein kinase catalytic subunit beta isoform X1 [K04345; EC 2.7.11.11]
  ADCY7 (107512248): adenylate cyclase type 7 isoform X1 [K08047; EC 4.6.1.1]
  MAPK9 (107512328): mitogen-activated protein kinase 9 isoform X1 [K04440; EC 2.7.11.24]
  ADCY1 (107512406): adenylate cyclase type 1 isoform X1 [K08041; EC 4.6.1.1]
  107513121: mitotic spindle assembly checkpoint protein MAD2B [K13728]
  107513122: mitotic spindle assembly checkpoint protein MAD2B [K13728]
  ANAPC7 (107513236): anaphase-promoting complex subunit 7 isoform X1 [K03354]
  INS (107513269): insulin isoform X1 [K04526]
  CDC25A (107513304): M-phase inducer phosphatase 1 isoform X1 [K06645; EC 3.1.3.48]
  GNAI2 (107513376): guanine nucleotide-binding protein G(i) subunit alpha-2 [K04630]
  CCNA1 (107513901): cyclin-A1 [K06627]
  PIK3CB (107513958): phosphatidylinositol 4,5-bisphosphate 3-kinase catalytic subunit beta isoform isoform X1 [K00922; EC 2.7.1.153]
  AKT3 (107513978): RAC-gamma serine/threonine-protein kinase isoform X1 [K04456; EC 2.7.11.1]
  CPEB3 (107514004): cytoplasmic polyadenylation element-binding protein 3 isoform X1 [K02602]
  ADCY6 (107514224): adenylate cyclase type 6 isoform X1 [K08046; EC 4.6.1.1]
  CDC16 (107514354): cell division cycle protein 16 homolog [K03353]
  CCNB3 (107514995): G2/mitotic-specific cyclin-B3 [K21771]
  ANAPC5 (107515244): anaphase-promoting complex subunit 5 [K03352]
  MAPK10 (107515392): mitogen-activated protein kinase 10 isoform X1 [K04440; EC 2.7.11.24]
  ANAPC4 (107515713): anaphase-promoting complex subunit 4 [K03351]
  MAPK3 (107515836): mitogen-activated protein kinase 3 isoform X1 [K04371; EC 2.7.11.24]
  KIF22 (107515869): kinesin-like protein KIF22 [K10403]
  107515932: speedy [K08694]
  PLK1 (107516089): serine/threonine-protein kinase PLK1 [K06631; EC 2.7.11.21]
  GNAI3 (107516134): guanine nucleotide-binding protein G(i) subunit alpha [K04630]
  ANAPC15 (107517377): anaphase-promoting complex subunit 15 [K25228]
  PIK3CA (107517828): phosphatidylinositol 4,5-bisphosphate 3-kinase catalytic subunit alpha isoform [K00922; EC 2.7.1.153]
  107517899: phosphoinositide-3-kinase regulatory subunit alpha/beta/delta [K02649]
  ADCY5 (107518038): adenylate cyclase type 5 isoform X1 [K08045; EC 4.6.1.1]
  GNAI1 (107518173): guanine nucleotide-binding protein G(i) subunit alpha-1 [K04630]
  CDC23 (107518724): cell division cycle protein 23 homolog [K03355]
  CDC25C (107518727): M-phase inducer phosphatase 3 isoform X2 [K05867; EC 3.1.3.48]
  PDE3B (107519402): cGMP-inhibited 3',5'-cyclic phosphodiesterase B isoform X1 [K13296; EC 3.1.4.17]
  PRKACA (107519437): cAMP-dependent protein kinase catalytic subunit alpha [K04345; EC 2.7.11.11]
  ANAPC16 (107519515): anaphase-promoting complex subunit 16 [K25229]
  RAF1 (107519729): RAF proto-oncogene serine/threonine-protein kinase isoform X1 [K04366; EC 2.7.11.1]
  RPS6KA6 (107519754): ribosomal protein S6 kinase alpha-6 isoform X1 [K04373; EC 2.7.11.1]
  FZR1 (107520110): fizzy-related protein homolog [K03364]
  PIK3CD (107520152): phosphatidylinositol 4,5-bisphosphate 3-kinase catalytic subunit delta isoform isoform X1 [K00922; EC 2.7.1.153]
  ANAPC11 (107520272): anaphase-promoting complex subunit 11 [K03358]
  ANAPC10 (107520347): anaphase-promoting complex subunit 10 isoform X1 [K03357]
  CCNA2 (107521174): cyclin-A2 [K06627]
  CDK2 (107521282): cyclin-dependent kinase 2 isoform X1 [K02206; EC 2.7.11.22]
  HSP90AA1 (107521381): heat shock protein HSP 90-alpha [K04079]
  PIK3R2 (107521668): phosphatidylinositol 3-kinase regulatory subunit beta isoform X1 [K02649]
  ADCY9 (107521680): adenylate cyclase type 9 [K08049; EC 4.6.1.1]
  AKT2 (107521783): RAC-beta serine/threonine-protein kinase isoform X1 [K04456; EC 2.7.11.1]

Compounds on the reference map, across all species
Progesterone; 3',5'-Cyclic AMP; Phosphatidylinositol-3,4,5-trisphosphate; 1-Phosphatidyl-1D-myo-inositol 3,4-bisphosphate

Related pathways
  MAPK signaling pathway; Cell cycle
